Regulation of seed germination and coleoptile growth under submergence and normal gravity environment

Organism: Pinus taeda
Source: Plant Reactome R-PTA-9826782; GO: gravitropism (GO:0009630)

Inferred computationally, by protein orthology, from the curated rice pathway; names of forms and residue numbers follow that pathway's proteins.

Part of: Gravitropism under normal or artificial gravity environments

Steps (the source gives no order; links and order are inferred where one step's product is used by another):

1. Expression of OSH1
Outputs: Homologues of OSH1
Takes place in: nucleoplasm
Where:
  Homologues of OSH1 = any of PITA_000009925-RA, PITA_000040028-RA, PITA_000005309-RA, PITA_000021897-RA, PITA_000009927-RA, PITA_000011080-RA, PITA_000038211-RA, PITA_000011079-RA, PITA_000066214-RA, PITA_000011081-RA
Next: step 2

2. Expression of OSJAZ3
Outputs: Homologues of OSJAZ3
Takes place in: nucleoplasm
Activators (+): Homologues of OSH1
Where:
  Homologues of OSJAZ3 = any of OSJAZ3 (PITA_000056295-RA), OSJAZ3 (PITA_000058792-RA), OSJAZ3 (PITA_000051014-RA), OSJAZ3 (PITA_000014580-RA), OSJAZ3 (PITA_000063463-RA), OSJAZ3 (PITA_000013780-RA), OSJAZ3 (PITA_000033015-RA), OSJAZ3 (PITA_000063970-RA)

3. Expression of OSMYB2
Outputs: PITA_000030235-RA
Takes place in: nucleoplasm

Genes (19): PITA_000005309-RA, PITA_000009925-RA, PITA_000009927-RA, PITA_000011079-RA, PITA_000011080-RA, PITA_000011081-RA, PITA_000013780-RA, PITA_000014580-RA, PITA_000021897-RA, PITA_000030235-RA, PITA_000033015-RA, PITA_000038211-RA, PITA_000040028-RA, PITA_000051014-RA, PITA_000056295-RA, PITA_000058792-RA, PITA_000063463-RA, PITA_000063970-RA, PITA_000066214-RA